A KEGG organism pathway
Organism: Aspergillus flavus (Eukaryotes > Fungi > Ascomycetes > Eurotiomycetes)
Projected from a reference pathway through KEGG orthologs, so not all of it need apply to this organism.

Genes
- AFLA_002104: hypothetical protein [K01190; EC 3.2.1.23]
- AFLA_003450: hypothetical protein [K12373; EC 3.2.1.52]
- AFLA_004817: hypothetical protein [K12373; EC 3.2.1.52]
- AFLA_006498: hypothetical protein [K12373; EC 3.2.1.52]
- AFLA_004278: hypothetical protein [K01191; EC 3.2.1.24]
- AFLA_003557: hypothetical protein [K01192; EC 3.2.1.25]
- AFLA_012680: hypothetical protein [K01192; EC 3.2.1.25]
- AFLA_013762: hypothetical protein [K01192; EC 3.2.1.25]
- AFLA_003167: hypothetical protein [K15923; EC 3.2.1.51]

This pathway is Other glycan degradation - Aspergillus flavus.
KEGG pathway afv00511
Class: Metabolism > Glycan biosynthesis and metabolism
